# Protein biosynthesis > aminoacyl-tRNA synthetase activities > glutamate-tRNA ligase

Organism: Lonicera japonica
Source: MapMan bin assignment (PLAZA 5.0)

Genes assigned to this bin (6):
Lj6A159G12, Lj9C409G6, Lj5A313G75, Lj9C409G5, Lj5C170T16, Lj6A155G23

Identifier: 17.2.7
Parent bin: Protein biosynthesis > aminoacyl-tRNA synthetase activities
